One subsystem of AGORA2 Sediminibacterium salmoneum NBRC 103935, a genome-scale metabolic model of Sediminibacterium salmoneum NBRC 103935, version 2.01: 125 reactions.

1. meso-2,6-Diaminoheptanedioate diffusion extracellular to periplasm
   meso-2,6-Diaminoheptanedioate [extracellular space] <-> meso-2,6-Diaminoheptanedioate [periplasm]

2. M-diaminopimelic acid ABC transport, periplasmatic
   meso-2,6-Diaminoheptanedioate [periplasm] + ATP [cytosol] + H2O [cytosol] -> meso-2,6-Diaminoheptanedioate [cytosol] + ADP [cytosol] + H+ [cytosol] + phosphate [cytosol]

3. 2-Hydroxyphenylacetate diffusion extracellular to periplasm
   2-Hydroxyphenylacetate [extracellular space] <-> 2-Hydroxyphenylacetate [periplasm]

4. 2-Hydroxyphenylacetate transport in via proton symport reversible, periplasmatic
   2-Hydroxyphenylacetate [periplasm] + H+ [periplasm] <-> 2-Hydroxyphenylacetate [cytosol] + H+ [cytosol]

5. 4-hydroxybenzoate diffusion extracellular to periplasm
   4-hydroxybenzoate [extracellular space] <-> 4-hydroxybenzoate [periplasm]

6. 4-Hydroxybenzoate transport via proton symport, periplasmatic
   4-hydroxybenzoate [periplasm] + H+ [periplasm] <-> 4-hydroxybenzoate [cytosol] + H+ [cytosol]

7. S-Adenosyl-L-methionine diffusion extracellular to periplasm
   S-Adenosyl-L-methionine [extracellular space] <-> S-Adenosyl-L-methionine [periplasm]

8. S-adenosyl-L-methionine transport in via proton symport, periplasmatic
   S-Adenosyl-L-methionine [periplasm] + H+ [periplasm] -> S-Adenosyl-L-methionine [cytosol] + H+ [cytosol]

9. calcium(2+) diffusion extracellular to periplasm, EC 3.6.3.8
   calcium(2+) [extracellular space] <-> calcium(2+) [periplasm]

10. Calcium transport via proton antiport, irreversible, periplasmatic
   calcium(2+) [periplasm] + H+ [cytosol] -> calcium(2+) [cytosol] + H+ [periplasm]

11. cadmium transport out via ABC system, periplasmatic
   ATP [cytosol] + Cadmium [cytosol] + H2O [cytosol] -> ADP [cytosol] + Cadmium [periplasm] + H+ [cytosol] + phosphate [cytosol]

12. Cadmium diffusion extracellular to periplasm
   Cadmium [extracellular space] <-> Cadmium [periplasm]

13. Chloride diffusion extracellular to periplasm
   Chloride [extracellular space] <-> Chloride [periplasm]

14. Major Facilitator(MFS) TCDB:2.A.1.14.6, periplasmatic
   Chloride [periplasm] <-> Chloride [cytosol]

15. carbon dioxide diffusion extracellular to periplasm
   CO2 [extracellular space] <-> CO2 [periplasm]

16. CO2 Transporter via Diffusion, periplasmatic
   CO2 [periplasm] <-> CO2 [cytosol]

17. Co2+ diffusion extracellular to periplasm
   Co2+ [extracellular space] <-> Co2+ [periplasm]

18. cobalt transport in/out via permease (no H+), periplasmatic
   Co2+ [cytosol] <-> Co2+ [periplasm]

19. Cu2+ diffusion extracellular to periplasm
   Cu2+ [extracellular space] <-> Cu2+ [periplasm]

20. Copper transport via ABC system, periplasmatic
   ATP [cytosol] + Cu2+ [periplasm] + H2O [cytosol] -> ADP [cytosol] + Cu2+ [cytosol] + H+ [cytosol] + phosphate [cytosol]

21. Copper export via ATPase, periplasmatic
   ATP [cytosol] + Cu2+ [cytosol] + H2O [cytosol] -> ADP [cytosol] + Cu2+ [periplasm] + H+ [cytosol] + phosphate [cytosol]

22. laurate diffusion extracellular to periplasm
   laurate [extracellular space] <-> laurate [periplasm]

23. Fatty acid (dodecanoate) transport via facilitated irreversible diffusion, periplasmatic
   laurate [periplasm] <-> laurate [cytosol]

24. Fe2+ diffusion extracellular to periplasm
   Fe2+ [extracellular space] <-> Fe2+ [periplasm]

25. iron (II) transport via ABC system, periplasmatic
   ATP [cytosol] + Fe2+ [periplasm] + H2O [cytosol] -> ADP [cytosol] + Fe2+ [cytosol] + H+ [cytosol] + phosphate [cytosol]

26. Fe3+ diffusion extracellular to periplasm
   Fe3+ [extracellular space] <-> Fe3+ [periplasm]

27. iron (III) transport via ABC system, periplasmatic, EC 3.6.3.30
   ATP [cytosol] + Fe3+ [periplasm] + H2O [cytosol] -> ADP [cytosol] + Fe3+ [cytosol] + H+ [cytosol] + phosphate [cytosol]

28. Folate diffusion extracellular to periplasm
   Folate [extracellular space] <-> Folate [periplasm]

29. FOLt, periplasmatic
   Folate [periplasm] + H+ [periplasm] <-> Folate [cytosol] + H+ [cytosol]

30. D-glucose diffusion extracellular to periplasm
   D-glucose [extracellular space] <-> D-glucose [periplasm]

31. D-glucose transport via ABC system, periplasmatic, EC 3.6.3.17
   ATP [cytosol] + D-glucose [periplasm] + H2O [cytosol] -> ADP [cytosol] + D-glucose [cytosol] + H+ [cytosol] + phosphate [cytosol]

32. L-glutamate diffusion extracellular to periplasm
   L-glutamate [extracellular space] <-> L-glutamate [periplasm]

33. L-glutamate transport via proton symport, reversible, periplasmatic
   L-glutamate [periplasm] + H+ [periplasm] <-> L-glutamate [cytosol] + H+ [cytosol]

34. Major Facilitator (Mfs) Tcdb:2.A.18.6.3, periplasmatic
   L-glutamate [periplasm] + Sodium [periplasm] -> L-glutamate [cytosol] + Sodium [cytosol]

35. Glycerol diffusion extracellular to periplasm
   Glycerol [extracellular space] <-> Glycerol [periplasm]

36. Glycerol Transport via Channel, periplasmatic
   Glycerol [cytosol] <-> Glycerol [periplasm]

37. Reduced glutathione diffusion extracellular to periplasm
   Reduced glutathione [extracellular space] <-> Reduced glutathione [periplasm]

38. glutathione transport, periplasmatic
   Reduced glutathione [periplasm] -> Reduced glutathione [cytosol]

39. Water diffusion extracellular to periplasm
   H2O [extracellular space] <-> H2O [periplasm]

40. H2O Transport via Diffusion, periplasmatic
   H2O [periplasm] <-> H2O [cytosol]

41. Hydrogen sulfide diffusion extracellular to periplasm
   Hydrogen sulfide [extracellular space] <-> Hydrogen sulfide [periplasm]

42. h2s transport (diffusion), periplasmatic
   Hydrogen sulfide [periplasm] <-> Hydrogen sulfide [cytosol]

43. Mercury (Hg+2) ABC transporter, periplasmatic
   ATP [cytosol] + H2O [cytosol] + Hg2+ [cytosol] -> ADP [cytosol] + H+ [cytosol] + Hg2+ [periplasm] + phosphate [cytosol]

44. Hg2+ diffusion extracellular to periplasm
   Hg2+ [extracellular space] <-> Hg2+ [periplasm]

45. proton diffusion extracellular to periplasm
   H+ [extracellular space] <-> H+ [periplasm]

46. potassium diffusion extracellular to periplasm
   potassium [extracellular space] <-> potassium [periplasm]

47. potassium transport via uniport reversible (facilitated diffusion), periplasmatic
   potassium [periplasm] <-> potassium [cytosol]

48. ZN2t4, periplasmatic
   H+ [periplasm] + potassium [periplasm] + Zinc [cytosol] <-> H+ [cytosol] + potassium [cytosol] + Zinc [periplasm]

49. Zinc diffusion extracellular to periplasm
   Zinc [extracellular space] <-> Zinc [periplasm]

50. D-lactate diffusion extracellular to periplasm
   D-lactate [extracellular space] <-> D-lactate [periplasm]

51. D-Lactate Transport via Proton Symport, periplasmatic
   H+ [periplasm] + D-lactate [periplasm] <-> H+ [cytosol] + D-lactate [cytosol]

52. Lactose diffusion extracellular to periplasm
   Lactose [extracellular space] <-> Lactose [periplasm]

53. lactose transport via ABC system (import), periplasmatic
   ATP [cytosol] + H2O [cytosol] + Lactose [periplasm] -> ADP [cytosol] + H+ [cytosol] + Lactose [cytosol] + phosphate [cytosol]

54. L-leucine diffusion extracellular to periplasm
   L-leucine [extracellular space] <-> L-leucine [periplasm]

55. L-leucine transport via ABC system, periplasmatic
   ATP [cytosol] + H2O [cytosol] + L-leucine [periplasm] -> ADP [cytosol] + H+ [cytosol] + L-leucine [cytosol] + phosphate [cytosol]

56. Maltose diffusion extracellular to periplasm
   Maltose [extracellular space] <-> Maltose [periplasm]

57. maltose transport via ABC system, periplasmatic, EC 3.6.3.19
   ATP [cytosol] + H2O [cytosol] + Maltose [periplasm] -> ADP [cytosol] + H+ [cytosol] + Maltose [cytosol] + phosphate [cytosol]

58. D-Mannose diffusion extracellular to periplasm
   D-Mannose [extracellular space] <-> D-Mannose [periplasm]

59. mannose transport via ABC transporter, periplasmatic
   ATP [cytosol] + H2O [cytosol] + D-Mannose [periplasm] -> ADP [cytosol] + H+ [cytosol] + D-Mannose [cytosol] + phosphate [cytosol]

60. Melibiose diffusion extracellular to periplasm
   Melibiose [extracellular space] <-> Melibiose [periplasm]

61. melibiose transport via ABC system (import), periplasmatic
   ATP [cytosol] + H2O [cytosol] + Melibiose [periplasm] -> ADP [cytosol] + H+ [cytosol] + Melibiose [cytosol] + phosphate [cytosol]

62. L-methionine diffusion extracellular to periplasm
   L-methionine [extracellular space] <-> L-methionine [periplasm]

63. L-methionine transport via ABC system, periplasmatic
   ATP [cytosol] + H2O [cytosol] + L-methionine [periplasm] -> ADP [cytosol] + H+ [cytosol] + L-methionine [cytosol] + phosphate [cytosol]

64. magnesium diffusion extracellular to periplasm
   magnesium [extracellular space] <-> magnesium [periplasm]

65. magnesium transport via ABC system, periplasmatic
   ATP [cytosol] + H2O [cytosol] + magnesium [periplasm] -> ADP [cytosol] + H+ [cytosol] + magnesium [cytosol] + phosphate [cytosol]

66. magnesium transport in/out via permease (no H+), periplasmatic
   magnesium [cytosol] <-> magnesium [periplasm]

67. Mn2+ diffusion extracellular to periplasm
   Mn2+ [extracellular space] <-> Mn2+ [periplasm]

68. manganese transport in via proton symport, periplasmatic
   H+ [periplasm] + Mn2+ [periplasm] -> H+ [cytosol] + Mn2+ [cytosol]

69. Menaquinone 7 diffusion extracellular to periplasm
   Menaquinone 7 [extracellular space] <-> Menaquinone 7 [periplasm]

70. Menaquinone secretion (menaquinone 7), periplasmatic
   Menaquinone 7 [periplasm] -> Menaquinone 7 [cytosol]

71. Sodium diffusion extracellular to periplasm
   Sodium [extracellular space] <-> Sodium [periplasm]

72. Sodium Proton Antiporter (H:Na Is 1:1), periplasmatic
   H+ [periplasm] + Sodium [cytosol] <-> H+ [cytosol] + Sodium [periplasm]

73. Transport of Ammonium ion, periplasmatic
   Ammonium [periplasm] <-> Ammonium [cytosol]

74. Ammonium diffusion extracellular to periplasm
   Ammonium [extracellular space] <-> Ammonium [periplasm]

75. NMN diffusion extracellular to periplasm
   NMN [extracellular space] <-> NMN [periplasm]

76. NMN permease, periplasmatic
   NMN [periplasm] -> NMN [cytosol]

77. O2 transport in via diffusion, periplasmatic
   O2 [periplasm] -> O2 [cytosol]

78. O2 diffusion extracellular to periplasm
   O2 [extracellular space] <-> O2 [periplasm]

79. octadecanoate (n-C18:0) diffusion extracellular to periplasm
   octadecanoate (n-C18:0) [extracellular space] <-> octadecanoate (n-C18:0) [periplasm]

80. Octadecanoate transport via proton symport, periplasmatic
   H+ [periplasm] + octadecanoate (n-C18:0) [periplasm] -> H+ [cytosol] + octadecanoate (n-C18:0) [cytosol]

81. Ornithine diffusion extracellular to periplasm
   Ornithine [extracellular space] <-> Ornithine [periplasm]

82. orntithine reversible transport in via proton symport, periplasmatic
   H+ [periplasm] + Ornithine [periplasm] <-> H+ [cytosol] + Ornithine [cytosol]

83. Lead diffusion extracellular to periplasm
   Lead [extracellular space] <-> Lead [periplasm]

84. Lead (Pb+2) ABC transporter, periplasmatic
   ATP [cytosol] + H2O [cytosol] + Lead [cytosol] -> ADP [cytosol] + H+ [cytosol] + Lead [periplasm] + phosphate [cytosol]

85. Protoheme diffusion extracellular to periplasm
   Protoheme [extracellular space] <-> Protoheme [periplasm]

86. Heme transport via ABC system, periplasmatic
   ATP [cytosol] + H2O [cytosol] + Protoheme [periplasm] -> ADP [cytosol] + H+ [cytosol] + Protoheme [cytosol] + phosphate [cytosol]

87. L-phenylalanine diffusion extracellular to periplasm
   L-phenylalanine [extracellular space] <-> L-phenylalanine [periplasm]

88. L-phenylalanine reversible transport via proton symport, periplasmatic
   H+ [periplasm] + L-phenylalanine [periplasm] <-> H+ [cytosol] + L-phenylalanine [cytosol]

89. phosphate transport via ABC system, periplasmatic
   ATP [cytosol] + H2O [cytosol] + phosphate [periplasm] -> ADP [cytosol] + H+ [cytosol] + 2 phosphate [cytosol]

90. PIt7ir, periplasmatic
   3 Sodium [periplasm] + phosphate [periplasm] -> 3 Sodium [cytosol] + phosphate [cytosol]

91. hydrogenphosphate diffusion extracellular to periplasm
   phosphate [extracellular space] <-> phosphate [periplasm]

92. (R)-Pantothenate diffusion extracellular to periplasm
   (R)-Pantothenate [extracellular space] <-> (R)-Pantothenate [periplasm]

93. Pantothenate transport via ECF transporter, periplasmatic
   ATP [cytosol] + H2O [cytosol] + (R)-Pantothenate [periplasm] -> ADP [cytosol] + H+ [cytosol] + phosphate [cytosol] + (R)-Pantothenate [cytosol]

94. Putrescine diffusion extracellular to periplasm
   Putrescine [extracellular space] <-> Putrescine [periplasm]

95. putrescine transport in via proton symport, periplasmatic
   H+ [periplasm] + Putrescine [periplasm] -> H+ [cytosol] + Putrescine [cytosol]

96. Raffinose diffusion extracellular to periplasm
   Raffinose [extracellular space] <-> Raffinose [periplasm]

97. raffinose transport via ABC system (import), periplasmatic
   ATP [cytosol] + H2O [cytosol] + Raffinose [periplasm] -> ADP [cytosol] + H+ [cytosol] + phosphate [cytosol] + Raffinose [cytosol]

98. Riboflavin diffusion extracellular to periplasm
   Riboflavin [extracellular space] <-> Riboflavin [periplasm]

99. riboflavin transport in via proton symport reversible, periplasmatic
   H+ [periplasm] + Riboflavin [periplasm] <-> H+ [cytosol] + Riboflavin [cytosol]

100. Salicin diffusion extracellular to periplasm
   Salicin [extracellular space] <-> Salicin [periplasm]

101. salicin transport via PEP:Pyr PTS, periplasmatic
   Phosphoenolpyruvate [cytosol] + Salicin [periplasm] -> Pyruvate [cytosol] + Salicin 6-phosphate [cytosol]

102. L-serine diffusion extracellular to periplasm
   L-serine [extracellular space] <-> L-serine [periplasm]

103. L-serine reversible transport via proton symport, periplasmatic
   H+ [periplasm] + L-serine [periplasm] <-> H+ [cytosol] + L-serine [cytosol]

104. Siroheme diffusion extracellular to periplasm
   Siroheme [extracellular space] <-> Siroheme [periplasm]

105. Siroheme transport via ABC system, periplasmatic
   ATP [cytosol] + H2O [cytosol] + Siroheme [periplasm] -> ADP [cytosol] + H+ [cytosol] + phosphate [cytosol] + Siroheme [cytosol]

106. sulfate diffusion extracellular to periplasm
   sulfate [extracellular space] <-> sulfate [periplasm]

107. sulfate transport in via proton symport, periplasmatic
   H+ [periplasm] + sulfate [periplasm] <-> H+ [cytosol] + sulfate [cytosol]

108. Spermidine diffusion extracellular to periplasm
   Spermidine [extracellular space] <-> Spermidine [periplasm]

109. spermidine transport via ABC system, periplasmatic, EC 3.6.3.31
   ATP [cytosol] + H2O [cytosol] + Spermidine [periplasm] -> ADP [cytosol] + H+ [cytosol] + phosphate [cytosol] + Spermidine [cytosol]

110. Succinate diffusion extracellular to periplasm
   Succinate [extracellular space] <-> Succinate [periplasm]

111. succinate transport via proton symport, periplasmatic
   H+ [periplasm] + Succinate [periplasm] <-> H+ [cytosol] + Succinate [cytosol]

112. Sucrose diffusion extracellular to periplasm
   Sucrose [extracellular space] <-> Sucrose [periplasm]

113. sucrose transport in via proton symport, periplasmatic
   H+ [periplasm] + Sucrose [periplasm] -> H+ [cytosol] + Sucrose [cytosol]

114. Thiamin diffusion extracellular to periplasm
   Thiamin [extracellular space] <-> Thiamin [periplasm]

115. thiamine transport via ABC system, periplasmatic
   ATP [cytosol] + H2O [cytosol] + Thiamin [periplasm] -> ADP [cytosol] + H+ [cytosol] + phosphate [cytosol] + Thiamin [cytosol]

116. Trehalose diffusion extracellular to periplasm
   Trehalose [extracellular space] <-> Trehalose [periplasm]

117. trehalose  transport via ABC system, periplasmatic
   ATP [cytosol] + H2O [cytosol] + Trehalose [periplasm] -> ADP [cytosol] + H+ [cytosol] + phosphate [cytosol] + Trehalose [cytosol]

118. thiosulfate(2-) diffusion extracellular to periplasm
   thiosulfate(2-) [extracellular space] <-> thiosulfate(2-) [periplasm]

119. thiosulfate transport via ABC system, periplasmatic, EC 3.6.3.25
   ATP [cytosol] + H2O [cytosol] + thiosulfate(2-) [periplasm] -> ADP [cytosol] + H+ [cytosol] + phosphate [cytosol] + thiosulfate(2-) [cytosol]

120. tetradecanoate (n-C14:0) diffusion extracellular to periplasm
   tetradecanoate (n-C14:0) [extracellular space] <-> tetradecanoate (n-C14:0) [periplasm]

121. Tetradecanoate (Transport), periplasmatic
   tetradecanoate (n-C14:0) [periplasm] <-> tetradecanoate (n-C14:0) [cytosol]

122. L-tyrosine diffusion extracellular to periplasm
   L-tyrosine [extracellular space] <-> L-tyrosine [periplasm]

123. L-tyrosine reversible transport via proton symport, periplasmatic
   H+ [periplasm] + L-tyrosine [periplasm] <-> H+ [cytosol] + L-tyrosine [cytosol]

124. aldehydo-D-xylose diffusion extracellular to periplasm
   aldehydo-D-xylose [extracellular space] <-> aldehydo-D-xylose [periplasm]

125. D-Xylose Reversible Transport, periplasmatic
   aldehydo-D-xylose [periplasm] <-> aldehydo-D-xylose [cytosol]

Subsystem: Transport, periplasmatic